# Tryptophan metabolism - Trichophyton verrucosum
KEGG pathway tve00380
Organism: Trichophyton verrucosum (Eukaryotes > Fungi > Ascomycetes > Eurotiomycetes)
Genes are placed on KEGG's reference pathway by orthology. The organism may not use every step.
Class: Metabolism > Amino acid metabolism

[Reactions]
L-Tryptophan => L-Formylkynurenine. L-Tryptophan + Oxygen <=> L-Formylkynurenine (R00678, EC 1.13.11.52). Catalysed by indoleamine 2,3-dioxygenase: TRV_00864, TRV_01957, TRV_04509.
L-Kynurenine => 3-Hydroxy-L-kynurenine. L-Kynurenine + Oxygen + NADPH + H+ <=> 3-Hydroxy-L-kynurenine + NADP+ + H2O (R01960, EC 1.14.13.9). Catalysed by kynurenine 3-monooxygenase: TRV_01653, TRV_02479.
3-Hydroxy-L-kynurenine => 3-Hydroxyanthranilate. 3-Hydroxy-L-kynurenine + H2O <=> 3-Hydroxyanthranilate + L-Alanine (R02668, EC 3.7.1.3). Catalysed by kynureninase: TRV_04559.
5-Hydroxy-L-tryptophan => Serotonin. 5-Hydroxy-L-tryptophan <=> Serotonin + CO2 (R02701, EC 4.1.1.28). Catalysed by aromatic-L-amino-acid/L-tryptophan decarboxylase: TRV_07554.
L-Tryptophan => Tryptamine. L-Tryptophan <=> Tryptamine + CO2 (R00685, EC 4.1.1.105, 4.1.1.28). Catalysed by aromatic-L-amino-acid/L-tryptophan decarboxylase: TRV_07554.
3-Hydroxyanthranilate => Cinnavalininate. 2 3-Hydroxyanthranilate + 4 Oxygen <=> Cinnavalininate + 2 Superoxide + 2 Hydrogen peroxide + 2 H+ (R02670, EC 1.11.1.6). Catalysed by catalase: TRV_01859, TRV_05583, TRV_06204, TRV_06979.
Indole-3-acetaldehyde => Indole-3-acetate. Indole-3-acetaldehyde + NAD+ + H2O <=> Indole-3-acetate + NADH + H+ (R02678, EC 1.2.1.3). Catalysed by aldehyde dehydrogenase (NAD+): TRV_00129, TRV_03424.
L-Tryptophan => Indolepyruvate. L-Tryptophan + H2O + Oxygen <=> Indolepyruvate + Ammonia + Hydrogen peroxide (R00677, EC 1.4.3.2). Catalysed by L-amino-acid oxidase: TRV_07572.
(Indol-3-yl)acetamide => Indole-3-acetate. (Indol-3-yl)acetamide + H2O <=> Indole-3-acetate + Ammonia (R03096, EC 3.5.1.4). Catalysed by amidase: TRV_00601, TRV_01219, TRV_02587, TRV_03912, TRV_07406.
3-Indoleacetonitrile => Indole-3-acetate. 3-Indoleacetonitrile + 2 H2O <=> Indole-3-acetate + Ammonia (R03093, EC 3.5.5.1). Catalysed by nitrilase: TRV_02190, TRV_07033.
L-Formylkynurenine => Formylanthranilate. L-Formylkynurenine + H2O <=> Formylanthranilate + L-Alanine (R03936, EC 3.7.1.3). Catalysed by kynureninase: TRV_04559.
L-Kynurenine => Anthranilate. L-Kynurenine + H2O <=> Anthranilate + L-Alanine (R00987, EC 3.7.1.3). Catalysed by kynureninase: TRV_04559.
L-Kynurenine => 4-(2-Aminophenyl)-2,4-dioxobutanoate. L-Kynurenine + 2-Oxoglutarate <=> 4-(2-Aminophenyl)-2,4-dioxobutanoate + L-Glutamate (R01956, EC 2.6.1.7). Catalysed by kynurenine aminotransferase: TRV_04968.
3-Hydroxy-L-kynurenine => 4-(2-Amino-3-hydroxyphenyl)-2,4-dioxobutanoate. 3-Hydroxy-L-kynurenine + 2-Oxoglutarate <=> 4-(2-Amino-3-hydroxyphenyl)-2,4-dioxobutanoate + L-Glutamate (R04171, EC 2.6.1.7). Catalysed by kynurenine aminotransferase: TRV_04968.
2-Oxoadipate => Glutaryl-CoA. 2-Oxoadipate + CoA + NAD+ <=> Glutaryl-CoA + CO2 + NADH + H+ (R01933, EC 1.2.1.-). Catalysed by 2-oxoglutarate dehydrogenase E2 component (dihydrolipoamide succinyltransferase): TRV_05529.
Glutaryl-CoA => Crotonoyl-CoA. Glutaryl-CoA + Electron-transferring flavoprotein <=> Crotonoyl-CoA + Reduced electron-transferring flavoprotein + CO2 (R02488, EC 1.3.8.6). Catalysed by glutaryl-CoA dehydrogenase: TRV_03945.
Crotonoyl-CoA => (S)-3-Hydroxybutanoyl-CoA. (S)-3-Hydroxybutanoyl-CoA <=> Crotonoyl-CoA + H2O (R03026, EC 4.2.1.17). Catalysed by enoyl-CoA hydratase: TRV_06208.
Acetoacetyl-CoA => Acetyl-CoA. 2 Acetyl-CoA <=> CoA + Acetoacetyl-CoA (R00238, EC 2.3.1.9). Catalysed by acetyl-CoA C-acetyltransferase: TRV_01072, TRV_02543.
5-Hydroxy-L-tryptophan => 5-Hydroxy-N-formylkynurenine. 5-Hydroxy-L-tryptophan + Oxygen <=> 5-Hydroxy-N-formylkynurenine (R02702, EC 1.13.11.52). Catalysed by indoleamine 2,3-dioxygenase: TRV_00864, TRV_01957, TRV_04509.
5-Hydroxykynurenine => 5-Hydroxykynurenamine. 5-Hydroxykynurenamine + CO2 <=> 5-Hydroxykynurenine (R04909, EC 4.1.1.28). Catalysed by aromatic-L-amino-acid/L-tryptophan decarboxylase: TRV_07554.
5-Hydroxyindoleacetaldehyde => 5-Hydroxyindoleacetate. 5-Hydroxyindoleacetaldehyde + NAD+ + H2O <=> 5-Hydroxyindoleacetate + H+ + NADH (R04903, EC 1.2.1.3). Catalysed by aldehyde dehydrogenase (NAD+): TRV_00129, TRV_03424.
Serotonin => Formyl-5-hydroxykynurenamine. Serotonin + Oxygen <=> Formyl-5-hydroxykynurenamine (R02909, EC 1.13.11.52). Catalysed by indoleamine 2,3-dioxygenase: TRV_00864, TRV_01957, TRV_04509.
Melatonin => Formyl-N-acetyl-5-methoxykynurenamine. Melatonin + Oxygen <=> Formyl-N-acetyl-5-methoxykynurenamine (R03628, EC 1.13.11.52). Catalysed by indoleamine 2,3-dioxygenase: TRV_00864, TRV_01957, TRV_04509.
Melatonin => 6-Hydroxymelatonin. Melatonin + [Reduced NADPH---hemoprotein reductase] + Oxygen <=> 6-Hydroxymelatonin + [Oxidized NADPH---hemoprotein reductase] + H2O (R03629, EC 1.14.14.1). Catalysed by cytochrome P450 / NADPH-cytochrome P450 reductase: TRV_02270.

[Other genes on the map]
TRV_00012: hypothetical protein [K00838; EC 2.6.1.57, 2.6.1.39, 2.6.1.27, 2.6.1.5]
